ADP-L-glycero-beta-D-manno-heptose biosynthesis in Acidiluteibacter ferrifornacis

Class: Nucleotide-sugar biosynthesis. Proteins placed by automatic annotation (unreviewed entries).

Sub-pathway: ADP-L-glycero-beta-D-manno-heptose from D-glycero-beta-D-manno-heptose 7-phosphate
Step 4 of 4: ADP-glyceromanno-heptose 6-epimerase (EC 5.1.3.20). Genes: rfaD (GQN54_04670, A0A6N9NLE0)
  ADP-D-glycero-beta-D-manno-heptose = ADP-L-glycero-beta-D-manno-heptose [RHEA:17577]
